Target: SC5D
Organism: Homo sapiens
Evidence: text mining, prediction, high-throughput screens or automatic expansion of pathway diagrams; not curated as such by hand
Identifier: O75845
Protein name: Lathosterol oxidase

Text-mined or predicted regulation:
Transcription factors without a cited paper, each regulates transcription of SC5D: CEBPA, CTCF, E2F4, EGR1, ESR1, ETS1, FOS, FOXA1, GATA3, HNF4A, RUNX1 [PAZAR, DoRothEA confidence D]; HOXA9 [ReMap, DoRothEA confidence D]; MITF [HOCOMOCO, PAZAR, DoRothEA confidence C]; SREBF1, SREBF2, USF1 [ENCODE-proximal]